L-proline degradation into L-glutamate in Hyphomicrobium denitrificans 1NES1

Class: Amino-acid degradation. Proteins placed by automatic annotation (unreviewed entries).

Sub-pathway: L-glutamate from L-proline
Step 2 of 2: L-glutamate gamma-semialdehyde dehydrogenase (EC 1.2.1.88); proline dehydrogenase (EC 1.5.5.2). Genes: HYPDE_35293 (N0BF27)
  L-glutamate 5-semialdehyde + NAD(+) + H2O = L-glutamate + NADH + 2 H(+) [RHEA:30235]
  L-proline + a quinone = (S)-1-pyrroline-5-carboxylate + a quinol + H(+) [RHEA:23784]
